L-threonine biosynthesis in Marinobacter psychrophilus

Class: Amino-acid biosynthesis. Proteins placed by automatic annotation (unreviewed entries).

Sub-pathway: L-threonine from L-aspartate
Step 1 of 5: aspartate kinase (EC 2.7.2.4). Genes: ABA45_06935 (A0A0H4HZU6)
  L-aspartate + ATP = 4-phospho-L-aspartate + ADP [RHEA:23776]
Step 2 of 5: aspartate-semialdehyde dehydrogenase (EC 1.2.1.11). Genes: asd (ABA45_10080, A0A0H4I4S6)
  L-aspartate 4-semialdehyde + phosphate + NADP(+) = 4-phospho-L-aspartate + NADPH + H(+) [RHEA:24284]
Step 3 of 5: homoserine dehydrogenase (EC 1.1.1.3). Genes: ABA45_04865 (A0A0H4I1Y7)
  L-homoserine + NAD(+) = L-aspartate 4-semialdehyde + NADH + H(+) [RHEA:15757]
Step 5 of 5: threonine synthase (EC 4.2.3.1). Genes: ABA45_04870 (A0A0H4HYT7)
  O-phospho-L-homoserine + H2O = L-threonine + phosphate [RHEA:10840]
